# Protein modification > targeting peptide maturation > mitochondrion > IMP inner mitochondrial membrane signal peptidase heterodimer

Organism: Brassica oleracea
Source: MapMan bin assignment (PLAZA 5.0)

Protein modification > targeting peptide maturation > mitochondrion > IMP inner mitochondrial membrane signal peptidase heterodimer > component IMP1 (4):
BolC7t42048H BolC9t59400H BolC9t59939H BolC3t13069H

Protein modification > targeting peptide maturation > mitochondrion > IMP inner mitochondrial membrane signal peptidase heterodimer > component IMP2 (2):
- BolC1t05483H
- BolC5t34543H

Identifier: 18.11.2.1
Parent bin: Protein modification > targeting peptide maturation > mitochondrion
Child terms with annotated genes: Protein modification > targeting peptide maturation > mitochondrion > IMP inner mitochondrial membrane signal peptidase heterodimer > component IMP1 (4); Protein modification > targeting peptide maturation > mitochondrion > IMP inner mitochondrial membrane signal peptidase heterodimer > component IMP2 (2)
